A KEGG organism pathway
Organism: Tepidibacter aestuarii (Prokaryotes > Bacteria > Clostridia > Tepidibacter)
The steps and any description are KEGG's general ones. This genome's genes are matched to them by orthology.

Reaction sequence 1:
1. Phosphoenolpyruvate + D-Erythrose 4-phosphate => 2-Dehydro-3-deoxy-D-arabino-heptonate 7-phosphate. Phosphoenolpyruvate + D-Erythrose 4-phosphate + H2O <=> 2-Dehydro-3-deoxy-D-arabino-heptonate 7-phosphate + Orthophosphate (R01826, EC 2.5.1.54). Catalysed by 3-deoxy-7-phosphoheptulonate synthase: T8CH_1868, aroF (T8CH_2014).
2. 2-Dehydro-3-deoxy-D-arabino-heptonate 7-phosphate => 3-Dehydroquinate. 2-Dehydro-3-deoxy-D-arabino-heptonate 7-phosphate <=> 3-Dehydroquinate + Orthophosphate (R03083, EC 4.2.3.4). Catalysed by 3-dehydroquinate synthase: aroB (T8CH_0934), aroB (T8CH_2012).
3. 3-Dehydroquinate <=> 3-Dehydroshikimate. 3-Dehydroquinate <=> 3-Dehydroshikimate + H2O (R03084, EC 4.2.1.10). Catalysed by 3-dehydroquinate dehydratase II: yqhS (T8CH_1143), aroQ (T8CH_2006).
4. 3-Dehydroshikimate <=> Shikimate. Shikimate + NADP+ <=> 3-Dehydroshikimate + NADPH + H+ (R02413, EC 1.1.1.25). Catalysed by shikimate dehydrogenase: aroE (T8CH_1135).
5. Shikimate => Shikimate 3-phosphate. ATP + Shikimate <=> ADP + Shikimate 3-phosphate (R02412, EC 2.7.1.71). Catalysed by shikimate kinase: aroK (T8CH_1142), aroK (T8CH_2007).
6. Shikimate 3-phosphate <=> 5-O-(1-Carboxyvinyl)-3-phosphoshikimate. Phosphoenolpyruvate + Shikimate 3-phosphate <=> Orthophosphate + 5-O-(1-Carboxyvinyl)-3-phosphoshikimate (R03460, EC 2.5.1.19). Catalysed by 3-phosphoshikimate 1-carboxyvinyltransferase: aroA (T8CH_0935), aroA (T8CH_2011).
7. 5-O-(1-Carboxyvinyl)-3-phosphoshikimate => Chorismate. 5-O-(1-Carboxyvinyl)-3-phosphoshikimate <=> Chorismate + Orthophosphate (R01714, EC 4.2.3.5). Catalysed by chorismate synthase: aroF (T8CH_0933), aroC (T8CH_2010).

Reaction sequence 2:
1. Chorismate => Anthranilate. Chorismate + Ammonia <=> Anthranilate + Pyruvate + H2O (R00985, EC 4.1.3.27). Catalysed by anthranilate synthase component I: trpE (T8CH_2004); anthranilate synthase component II: pabA (T8CH_2003). Alternatively: Chorismate + L-Glutamine <=> Anthranilate + Pyruvate + L-Glutamate (R00986, EC 4.1.3.27). Catalysed by anthranilate synthase component I: trpE; anthranilate synthase component II: pabA.
2. Anthranilate <=> N-(5-Phospho-D-ribosyl)anthranilate. N-(5-Phospho-D-ribosyl)anthranilate + Diphosphate <=> Anthranilate + 5-Phospho-alpha-D-ribose 1-diphosphate (R01073, EC 2.4.2.18). Catalysed by anthranilate phosphoribosyltransferase: trpD (T8CH_2002).
3. N-(5-Phospho-D-ribosyl)anthranilate <=> 1-(2-Carboxyphenylamino)-1-deoxy-D-ribulose 5-phosphate (R03509, EC 5.3.1.24). Catalysed by phosphoribosylanthranilate isomerase: trpF (T8CH_2000).
4. 1-(2-Carboxyphenylamino)-1-deoxy-D-ribulose 5-phosphate <=> Indoleglycerol phosphate. 1-(2-Carboxyphenylamino)-1-deoxy-D-ribulose 5-phosphate <=> Indoleglycerol phosphate + CO2 + H2O (R03508, EC 4.1.1.48). Catalysed by indole-3-glycerol phosphate synthase: trpC (T8CH_2001).
5. Indoleglycerol phosphate <=> L-Tryptophan. L-Serine + Indoleglycerol phosphate <=> L-Tryptophan + D-Glyceraldehyde 3-phosphate + H2O (R02722, EC 4.2.1.20). Catalysed by tryptophan synthase alpha chain: trpA (T8CH_1998); tryptophan synthase beta chain: trpB (T8CH_1999).

Reaction sequence 3:
1. Chorismate <=> Prephenate (R01715, EC 5.4.99.5). Catalysed by chorismate mutase: aroH (T8CH_1900); chorismate mutase: T8CH_3471; chorismate mutase / prephenate dehydratase: T8CH_2009.
2. Prephenate => Phenylpyruvate. Prephenate <=> Phenylpyruvate + H2O + CO2 (R01373, EC 4.2.1.51). Catalysed by chorismate mutase / prephenate dehydratase: T8CH_2009.
3. Phenylpyruvate <=> L-Phenylalanine. L-Phenylalanine + 2-Oxoglutarate <=> Phenylpyruvate + L-Glutamate (R00694, EC 2.6.1.1, 2.6.1.9). Catalysed by aspartate aminotransferase: T8CH_0079, aspB (T8CH_1831), lysN (T8CH_1885), aspB (T8CH_2669), aspB (T8CH_P0013); histidinol-phosphate aminotransferase: hisC (T8CH_1195), hisC (T8CH_2005), hisC (T8CH_3017).

Reaction sequence 4:
1. Chorismate <=> Prephenate. Reaction R01715 (aroH, T8CH_3471, T8CH_2009), as in step 1 of reaction sequence 3.
2. Prephenate <=> 3-(4-Hydroxyphenyl)pyruvate. Prephenate + NAD+ <=> 3-(4-Hydroxyphenyl)pyruvate + CO2 + NADH + H+ (R01728, EC 1.3.1.12). Catalysed by prephenate dehydrogenase: T8CH_2013.
3. 3-(4-Hydroxyphenyl)pyruvate <=> L-Tyrosine. L-Tyrosine + 2-Oxoglutarate <=> 3-(4-Hydroxyphenyl)pyruvate + L-Glutamate (R00734, EC 2.6.1.1, 2.6.1.9). Catalysed by aspartate aminotransferase: T8CH_0079, aspB, lysN; histidinol-phosphate aminotransferase: hisC.

Further reactions:
L-Arogenate => L-Phenylalanine. L-Arogenate <=> L-Phenylalanine + H2O + CO2 (R00691, EC 4.2.1.51). Catalysed by chorismate mutase / prephenate dehydratase: T8CH_2009.
Indoleglycerol phosphate <=> Indole. Indoleglycerol phosphate <=> Indole + D-Glyceraldehyde 3-phosphate (R02340, EC 4.2.1.20). Catalysed by tryptophan synthase alpha chain: trpA; tryptophan synthase beta chain: trpB.
Indole => L-Tryptophan. L-Serine + Indole <=> L-Tryptophan + H2O (R00674, EC 4.2.1.20). Catalysed by tryptophan synthase alpha chain: trpA; tryptophan synthase beta chain: trpB.

Name of this pathway: Phenylalanine, tyrosine and tryptophan biosynthesis - Tepidibacter aestuarii
KEGG pathway teb00400
Class: Metabolism > Amino acid metabolism

Modules complete in this genome:
Shikimate pathway, phosphoenolpyruvate + erythrose-4P => chorismate (M00022)
Tryptophan biosynthesis, chorismate => tryptophan (M00023)
